Organism: Neptunomonas japonica JAMM 1380. Proteins placed by automatic annotation (unreviewed entries).

Member: pyruvate, water dikinase (EC 2.7.9.2). Genes: NEJAP_2069 (A0A7R6PA21)
  pyruvate + ATP + H2O = phosphoenolpyruvate + AMP + phosphate + 2 H(+) [RHEA:11364]
Member: glucose-6-phosphate isomerase (EC 5.3.1.9). Genes: pgi (NEJAP_0924, A0A7R6PGT1)
  alpha-D-glucose 6-phosphate = beta-D-fructose 6-phosphate [RHEA:11816]
Member: triose-phosphate isomerase (EC 5.3.1.1). Genes: tpiA (NEJAP_3620, A0A7R6PXU0)
  D-glyceraldehyde 3-phosphate = dihydroxyacetone phosphate [RHEA:18585]
Member: phosphoenolpyruvate carboxykinase (ATP) (EC 4.1.1.49). Genes: pckA (NEJAP_3472, A0A7R6SY14)
  oxaloacetate + ATP = phosphoenolpyruvate + ADP + CO2 [RHEA:18617]

Pathway: gluconeogenesis (carbohydrate biosynthesis) in Neptunomonas japonica JAMM 1380.
